Menaquinone biosynthesis in Symbiobacterium thermophilum IAM 14863

Class: Quinol/quinone metabolism. Proteins placed by automatic annotation (unreviewed entries).

Sub-pathway: menaquinol from 1,4-dihydroxy-2-naphthoate
Step 1 of 2: 1,4-dihydroxy-2-naphthoate polyprenyltransferase (EC 2.5.1.74). Genes: menA (STH1071, Q67QI7)
  an all-trans-polyprenyl diphosphate + 1,4-dihydroxy-2-naphthoate + H(+) = a 2-demethylmenaquinol + CO2 + diphosphate [RHEA:26478]

Not placed at a step:
Member: aminodeoxyfutalosine synthase (EC 2.5.1.120). Genes: mqnE (STH817, Q67R91)
  3-[(1-carboxyvinyl)-oxy]benzoate + S-adenosyl-L-methionine + H2O = 6-amino-6-deoxyfutalosine + hydrogencarbonate + L-methionine + H(+) [RHEA:33075]
Member: cyclic dehypoxanthinyl futalosine synthase (EC 1.21.98.1). Genes: mqnC (STH818, Q67R90)
  dehypoxanthine futalosine + S-adenosyl-L-methionine = cyclic dehypoxanthinylfutalosinate + 5'-deoxyadenosine + L-methionine + H(+) [RHEA:33083]
Member: chorismate dehydratase (EC 4.2.1.151). Genes: mqnA (STH819, Q67R89)
  chorismate = 3-[(1-carboxyvinyl)-oxy]benzoate + H2O [RHEA:40051]
